MapMan bin: Redox homeostasis > ascorbate-based redox regulation > ascorbate metabolism > L-galactose biosynthesis pathway
Species: Manihot esculenta
Database: MapMan bin assignment (MapMan store resource 540)
Identifier: 10.5.8.1
Parent bin: Redox homeostasis > ascorbate-based redox regulation > ascorbate metabolism
Child terms with annotated genes: Redox homeostasis > ascorbate-based redox regulation > ascorbate metabolism > L-galactose biosynthesis pathway > phosphomannose isomerase (PMI) (2); Redox homeostasis > ascorbate-based redox regulation > ascorbate metabolism > L-galactose biosynthesis pathway > phosphomannomutase (PMM) (2); Redox homeostasis > ascorbate-based redox regulation > ascorbate metabolism > L-galactose biosynthesis pathway > GDP-D-mannose pyrophosphorylase (VTC1) (2); Redox homeostasis > ascorbate-based redox regulation > ascorbate metabolism > L-galactose biosynthesis pathway > GDP-D-mannose-epimerase (GME) (3); Redox homeostasis > ascorbate-based redox regulation > ascorbate metabolism > L-galactose biosynthesis pathway > GDP-L-galactose phosphorylase (VTC2/5) (3); Redox homeostasis > ascorbate-based redox regulation > ascorbate metabolism > L-galactose biosynthesis pathway > L-galactose-1-phosphate phosphatase (VTC4) (2); Redox homeostasis > ascorbate-based redox regulation > ascorbate metabolism > L-galactose biosynthesis pathway > L-galactose dehydrogenase (GalDH) (2); Redox homeostasis > ascorbate-based redox regulation > ascorbate metabolism > L-galactose biosynthesis pathway > L-galactono-1,4-lactone dehydrogenase (GLDH) (1)

Redox homeostasis > ascorbate-based redox regulation > ascorbate metabolism > L-galactose biosynthesis pathway > phosphomannose isomerase (PMI) (2):
- LOC110609069 (mannose-6-phosphate isomerase 1)
- LOC110618621 (mannose-6-phosphate isomerase 1)

Redox homeostasis > ascorbate-based redox regulation > ascorbate metabolism > L-galactose biosynthesis pathway > phosphomannomutase (PMM) (2):
LOC110614556, LOC110619427

Redox homeostasis > ascorbate-based redox regulation > ascorbate metabolism > L-galactose biosynthesis pathway > GDP-D-mannose pyrophosphorylase (VTC1) (2):
- LOC110619478 (mannose-1-phosphate guanylyltransferase 1)
- LOC110624923 (mannose-1-phosphate guanylyltransferase 1)

Redox homeostasis > ascorbate-based redox regulation > ascorbate metabolism > L-galactose biosynthesis pathway > GDP-D-mannose-epimerase (GME) (3):
LOC110621205 manes.15g034700 LOC110623092

Redox homeostasis > ascorbate-based redox regulation > ascorbate metabolism > L-galactose biosynthesis pathway > GDP-L-galactose phosphorylase (VTC2/5) (3):
- LOC110601781 (GDP-L-galactose phosphorylase 1)
- LOC110611232 (GDP-L-galactose phosphorylase 2)
- LOC110623713 (GDP-L-galactose phosphorylase 1)

Redox homeostasis > ascorbate-based redox regulation > ascorbate metabolism > L-galactose biosynthesis pathway > L-galactose-1-phosphate phosphatase (VTC4) (2):
LOC110621875 manes.s030900

Redox homeostasis > ascorbate-based redox regulation > ascorbate metabolism > L-galactose biosynthesis pathway > L-galactose dehydrogenase (GalDH) (2):
LOC110619655, manes.10g090900

Redox homeostasis > ascorbate-based redox regulation > ascorbate metabolism > L-galactose biosynthesis pathway > L-galactono-1,4-lactone dehydrogenase (GLDH) (1):
LOC110620975
